Drought escape (DE) via ABA-dependent pathway

Organism: Oryza officinalis
Source: Plant Reactome R-OOF-9928995

Inferred computationally, by protein orthology, from the curated rice pathway; names of forms and residue numbers follow that pathway's proteins.

Parent pathway: Mild drought

Steps (the source gives no order; links and order are inferred where one step's product is used by another):

Step 1. Expression of bZIP23 (ABA-dependent)
Outputs: Homologues of bZIP23
Takes place in: nucleoplasm
Activated by: ABA
Where:
  Homologues of bZIP23 = any of OfLcomp429628_c0_seq1, OfLcomp2118_c0_seq1, OfLcomp17884_c0_seq1, OfLcomp7114_c0_seq4
  ABA = (+)-abscisate
Leads to: step 7, step 2

Step 2. Expression of TOC1 (ABA-dependent)
Outputs: Homologues of TOC1
Takes place in: nucleoplasm
Activated by: Homologues of bZIP23
Where:
  Homologues of TOC1 = any of OfLcomp1603_c0_seq2, OfLcomp1603_c0_seq1
Leads to: step 4

Step 3. Expression of Ehd2 (ABA-dependent)
Outputs: Homologues of Ehd2
Takes place in: nucleoplasm
Where:
  Homologues of Ehd2 = any of OfLcomp84852_c0_seq1, OfLcomp364321_c0_seq1, OfLcomp265264_c0_seq1, OfLcomp98314_c0_seq1
Leads to: step 4

Step 4. Expression of florigens (ABA-dependent)
Outputs: Homologues of Hd3a
Takes place in: nucleoplasm
Activated by: Homologues of Ehd2 | Homologues of TOC1
Where:
  Homologues of Hd3a = any of OfLcomp11947_c0_seq2, OfLcomp63557_c0_seq1, OfLcomp121889_c0_seq1, OfLcomp17513_c0_seq9

Step 5. Expression of PhyB (ABA-dependent)
Outputs: OfLcomp9899_c0_seq1
Takes place in: nucleoplasm
Negative regulators: ABA
Leads to: step 6, step 7

Step 6. Expression of Ehd1 (ABA-dependent)
Outputs: Homologues of Ehd1
Takes place in: nucleoplasm
Negative regulators: OfLcomp9899_c0_seq1
Where:
  Homologues of Ehd1 = any of OfLcomp15681_c0_seq3, OfLcomp9420_c0_seq4, OfLcomp9420_c0_seq2, OfLcomp193313_c0_seq1, OfLcomp9420_c0_seq1, OfLcomp9420_c0_seq3, OfLcomp5075_c0_seq1, OfLcomp15681_c0_seq4, OfLcomp5075_c0_seq2

Step 7. Expression of Ghd7 (ABA-dependent)
Outputs: OfLcomp9521_c0_seq2
Takes place in: nucleoplasm
Activated by: OfLcomp9899_c0_seq1
Negative regulators: Homologues of bZIP23

Members (25): OfLcomp11947_c0_seq2, OfLcomp121889_c0_seq1, OfLcomp15681_c0_seq3, OfLcomp15681_c0_seq4, OfLcomp1603_c0_seq1, OfLcomp1603_c0_seq2, OfLcomp17513_c0_seq9, OfLcomp17884_c0_seq1, OfLcomp193313_c0_seq1, OfLcomp2118_c0_seq1, OfLcomp265264_c0_seq1, OfLcomp364321_c0_seq1, OfLcomp429628_c0_seq1, OfLcomp5075_c0_seq1, OfLcomp5075_c0_seq2, OfLcomp63557_c0_seq1, OfLcomp7114_c0_seq4, OfLcomp84852_c0_seq1, OfLcomp9420_c0_seq1, OfLcomp9420_c0_seq2, OfLcomp9420_c0_seq3, OfLcomp9420_c0_seq4, OfLcomp9521_c0_seq2, OfLcomp98314_c0_seq1, OfLcomp9899_c0_seq1